Pathway: Shigellosis - Klebsiella planticola
KEGG pathway rpln05131
Organism: Klebsiella planticola (Prokaryotes > Bacteria > Enterobacteria > Klebsiella)
Derived from the reference map by orthology, which does not show that the pathway is active here.
Class: Human Diseases > Infectious disease: bacterial

## Genes
- fimA (B1209_04380): type-1 fimbrial protein subunit A [K07345]
- B1209_04500: ferrous iron transporter B [K07345]
- B1209_04515: fimbrial protein [K07345]
- B1209_04520: fimbrial protein [K07345]
- B1209_05660: fimbrial protein [K07345]
- B1209_05675: fimbrial protein [K07345]
- B1209_08880: fimbrial protein [K07345]
- B1209_14795: fimbrial protein [K07345]
- B1209_14810: hypothetical protein [K07345]
- B1209_17285: hypothetical protein [K07345]
- B1209_20570: fimbrial protein [K07345]
- B1209_20585: ferrous iron transporter B [K07345]
